Pathway: Toll and Imd signaling pathway - Pongo abelii (Sumatran orangutan)
KEGG pathway pon04624
Organism: Pongo abelii (Sumatran orangutan) (Eukaryotes > Animals > Mammals > Primates)
Derived from the reference map by orthology, which does not show that the pathway is active here.
Class: Organismal Systems > Immune system

Interactions and regulation (reference wiring, genes placed by orthology):
Key: -> activation, -| inhibition, => induced expression, =| repressed expression, --- binding, -+- dissociation, ..> indirect effect, -/- lost interaction, ... state change.
IRAK4 --- MYD88; IRAK1
IRAK1 phosphorylates NFKBIA
NFKBIA --- REL
BTRC/FBXW11 -> NFKBIA (ubiquitination)
DUOX2/DUOX1 -> Hydrogen peroxide
MAP3K4 -> MAP2K3 (phosphorylation)
MAP2K3 -> MAPK12 group (MAPK12, MAPK11, MAPK14, MAPK13) (phosphorylation)
MAPK12 group -> ATF2 (phosphorylation)
UBE2D4 group (UBE2D4, UBE2D2, UBE2D1, UBE2D3, 100456340 [UBE2D]) --- UBE2V2 group (UBE2V2, UBE2V1, 100445315 [UBE2V], 100935961 [UBE2V], 103890017 [UBE2V], 112134894 [UBE2V]); BIRC3/BIRC2
UBE2V2 group --- UBE2N/100438965 [UBE2N]/100459265 [UBE2N]
BIRC3/BIRC2 --- UBE2N/100438965 [UBE2N]/100459265 [UBE2N]
BIRC3/BIRC2 --- CASP8 (ubiquitination)
CASP8 --- FADD
MAP3K7 -> MAP2K7 (phosphorylation)
MAP3K7 --- TAB2
MAP2K7 -> MAPK10/MAPK8/MAPK9 (phosphorylation)
IKBKB -> NFKB1 (phosphorylation)
FAF1 -| NFKB1

Genes:
PGLYRP1 (100438456): peptidoglycan recognition protein [K01446]
PGLYRP4 (100452141): peptidoglycan recognition protein [K01446]
PGLYRP3 (100453139): peptidoglycan recognition protein [K01446]
PGLYRP2 (129047277): peptidoglycan recognition protein [K01446]
FADD (100439256): FAS-associated death domain protein [K02373]
NFKB1 (100461595): nuclear factor NF-kappa-B p105 subunit isoform X3 [K02580]
BTRC (100171847): F-box/WD repeat-containing protein 1A [K03362]
FBXW11 (100432610): F-box/WD repeat-containing protein 11 isoform X1 [K03362]
CASP8 (100172115): caspase-8 [K04398; EC 3.4.22.61]
TAB2 (100174071): TGF-beta-activated kinase 1 and MAP3K7-binding protein 2 [K04404]
MAP3K7 (100171454): mitogen-activated protein kinase kinase kinase 7 [K04427; EC 2.7.11.25]
MAP3K4 (100442172): mitogen-activated protein kinase kinase kinase 4 isoform X1 [K04428; EC 2.7.11.25]
MAP2K7 (100431600): dual specificity mitogen-activated protein kinase kinase 7 isoform X3 [K04431; EC 2.7.12.2]
MAP2K3 (100457536): dual specificity mitogen-activated protein kinase kinase 3 isoform X2 [K04432; EC 2.7.12.2]
MAPK10 (100174482): mitogen-activated protein kinase 10 [K04440; EC 2.7.11.24]
MAPK8 (100437424): mitogen-activated protein kinase 8 isoform X1 [K04440; EC 2.7.11.24]
MAPK9 (100459133): mitogen-activated protein kinase 9 isoform X1 [K04440; EC 2.7.11.24]
MAPK12 (100437263): mitogen-activated protein kinase 12 isoform X2 [K04441; EC 2.7.11.24]
MAPK11 (100438358): mitogen-activated protein kinase 11 isoform X1 [K04441; EC 2.7.11.24]
MAPK14 (100449269): mitogen-activated protein kinase 14 isoform X1 [K04441; EC 2.7.11.24]
MAPK13 (100449853): mitogen-activated protein kinase 13 isoform X1 [K04441; EC 2.7.11.24]
JUN (100450292): transcription factor Jun [K04448]
ATF2 (100450554): cyclic AMP-dependent transcription factor ATF-2 isoform X1 [K04450]
MYD88 (100460593): myeloid differentiation primary response protein MyD88 isoform X2 [K04729]
IRAK1 (100437883): interleukin-1 receptor-associated kinase 1 isoform X2 [K04730; EC 2.7.11.1]
IRAK4 (100447243): interleukin-1 receptor-associated kinase 4 isoform X1 [K04733; EC 2.7.11.1]
NFKBIA (100459445): NF-kappa-B inhibitor alpha [K04734]
UBE2D4 (100432759): ubiquitin-conjugating enzyme E2 D4 isoform X3 [K06689; EC 2.3.2.23]
100456340: ubiquitin-conjugating enzyme E2 D3-like [K06689; EC 2.3.2.23]
UBE2D2 (100461607): ubiquitin-conjugating enzyme E2 D2 [K06689; EC 2.3.2.23]
UBE2D1 (100461773): ubiquitin-conjugating enzyme E2 D1 [K06689; EC 2.3.2.23]
UBE2D3 (100462331): ubiquitin-conjugating enzyme E2 D3 isoform X1 [K06689; EC 2.3.2.23]
IKBKB (100440586): inhibitor of nuclear factor kappa-B kinase subunit beta isoform X5 [K07209; EC 2.7.11.10]
REL (100436477): proto-oncogene c-Rel [K09254]
ANK2 (100436372): ankyrin-2 isoform X3 [K09255]
UBE2N (100174607): ubiquitin-conjugating enzyme E2 N [K10580; EC 2.3.2.23]
100438965: ubiquitin-conjugating enzyme E2 N-like [K10580; EC 2.3.2.23]
100459265: ubiquitin-conjugating enzyme E2 N [K10580; EC 2.3.2.23]
UBE2V2 (100173566): ubiquitin-conjugating enzyme E2 variant [K10704]
UBE2V1 (100189916): ubiquitin-conjugating enzyme E2 variant [K10704]
100445315: ubiquitin-conjugating enzyme E2 variant [K10704]
100935961: ubiquitin-conjugating enzyme E2 variant [K10704]
103890017: ubiquitin-conjugating enzyme E2 variant [K10704]
112134894: ubiquitin-conjugating enzyme E2 variant [K10704]
DUOX2 (100445893): dual oxidase 2 isoform X1 [K13411; EC 1.6.3.1, 1.11.1.-]
DUOX1 (100447745): dual oxidase 1 [K13411; EC 1.6.3.1, 1.11.1.-]
BIRC3 (100457249): baculoviral IAP repeat-containing protein 3 [K16060]
BIRC2 (100457858): baculoviral IAP repeat-containing protein 2 isoform X2 [K16060]
FAF1 (100459454): FAS-associated factor 1 [K20703]
